Organism: Oryza punctata
Source: PlantRegMap
Method: promoter scan with the factor's binding motif, no further support

Genes with the motif in their promoter (232):
OPUNC09G08390, OPUNC08G00900, OPUNC04G01480, OPUNC06G18220, PFK, EPlOPUG00000001135, OPUNC11G01230, OPUNC09G02080, OPUNC04G09080, OPUNC01G21550, OPUNC09G02550, OPUNC07G10460, OPUNC08G20100, OPUNC01G18300, OPUNC03G37700, OPUNC10G03800, OPUNC05G22500, OPUNC07G13360, OPUNC09G17380, OPUNC04G11400, OPUNC04G05510, OPUNC10G06930, OPUNC06G23860, OPUNC06G09350, OPUNC03G11740,
OPUNC09G10790, OPUNC02G13760, OPUNC10G04560, OPUNC08G08890, OPUNC05G14190, OPUNC10G04070, OPUNC02G32010, OPUNC07G07780, OPUNC03G32170, OPUNC11G17970, OPUNC08G10810, OPUNC04G13300, OPUNC11G15250, OPUNC01G12330, OPUNC03G21030, OPUNC03G14850, EPlOPUG00000003790, OPUNC02G33850, OPUNC02G14180, OPUNC08G05110, OPUNC10G16140, OPUNC06G14870, OPUNC04G19300, OPUNC06G18460, OPUNC11G08160,
EPlOPUG00000002003, OPUNC04G07140, OPUNC01G32810, OPUNC01G05780, OPUNC10G08470, OPUNC04G20220, OPUNC07G12110, OPUNC07G17620, OPUNC01G22660, OPUNC03G12700, OPUNC10G05610, OPUNC11G15300, OPUNC07G13650, EPlOPUG00000002484, OPUNC03G12600, OPUNC02G09700, OPUNC11G16340, OPUNC11G02390, OPUNC12G14070, OPUNC09G14590, EPlOPUG00000000325, OPUNC04G02720, OPUNC06G16030, OPUNC06G14130, OPUNC11G09280,
EPlOPUG00000004075, OPUNC11G02200, OPUNC05G00940, OPUNC08G01710, OPUNC02G03710, OPUNC07G24390, EPlOPUG00000004839, OPUNC05G11660, OPUNC04G13120, OPUNC08G08120, OPUNC02G01340, OPUNC12G17310, OPUNC09G05260, OPUNC02G30830, OPUNC01G33720, OPUNC12G06870, OPUNC02G23240, OPUNC10G04890, OPUNC04G23120, OPUNC03G14040, OPUNC06G20540, EPlOPUG00000004853, OPUNC06G18660, OPUNC01G41520, OPUNC04G23150,
OPUNC04G08130, OPUNC01G09140, OPUNC01G42110, OPUNC04G11450, OPUNC03G37270, OPUNC08G16860, OPUNC06G07200, OPUNC02G21740, OPUNC04G14540, OPUNC01G24730, OPUNC02G35250, OPUNC02G25830, OPUNC11G15760, OPUNC11G15730, OPUNC09G11890, OPUNC01G15250, OPUNC02G34130, OPUNC08G12840, OPUNC10G18000, OPUNC07G09670, OPUNC05G10530, OPUNC07G08490, OPUNC03G25610, OPUNC03G07920, OPUNC08G05330,
OPUNC10G03400, OPUNC02G34980, OPUNC04G11790, OPUNC08G05880, OPUNC06G15690, OPUNC07G00730, OPUNC02G19020, OPUNC01G42070, OPUNC03G22100, OPUNC12G13220, OPUNC01G24770, OPUNC10G05850, OPUNC09G06340, OPUNC12G12490, OPUNC12G04750, OPUNC08G01850, OPUNC07G19860, OPUNC10G06360, OPUNC03G07800, EPlOPUG00000001478, OPUNC03G10920, OPUNC03G29280, OPUNC02G05920, OPUNC08G07750, OPUNC10G00670,
OPUNC09G02770, OPUNC01G37270, OPUNC06G17870, OPUNC12G01260, OPUNC05G13680, OPUNC05G06410, OPUNC08G13850, OPUNC07G03370, OPUNC06G25220, OPUNC08G04780, OPUNC03G00820, OPUNC02G02510, OPUNC06G00090, OPUNC03G15150, OPUNC01G21390, OPUNC02G08930, OPUNC01G44790, OPUNC08G08950, OPUNC04G13130, OPUNC10G17390, OPUNC02G26640, OPUNC04G14040, EPlOPUG00000003633, OPUNC09G15730, OPUNC10G06570,
OPUNC03G09130, OPUNC06G02440, OPUNC07G15850, OPUNC07G12200, OPUNC12G01360, OPUNC03G26290, EPlOPUG00000004811, OPUNC11G19260, OPUNC11G04680, OPUNC07G24170, OPUNC12G03750, OPUNC12G13700, EPlOPUG00000000378, OPUNC07G19780, OPUNC08G22010, OPUNC05G09640, OPUNC01G03320, OPUNC01G29890, OPUNC01G10230, OPUNC02G05540, OPUNC11G05410, OPUNC12G06600, OPUNC03G20210, EPlOPUG00000001348, OPUNC06G22810,
OPUNC08G18490, OPUNC03G37710, OPUNC03G14360, OPUNC05G19470, OPUNC02G29520, OPUNC01G23700, OPUNC03G04510, OPUNC01G42080, OPUNC05G00300, OPUNC01G21990, OPUNC06G14850, OPUNC01G25550, OPUNC08G11480, EPlOPUG00000002906, OPUNC02G07270, OPUNC01G13880, EPlOPUG00000000485, OPUNC02G02260, OPUNC08G16300, OPUNC12G02780, OPUNC03G37990, OPUNC09G06310, OPUNC03G14810, OPUNC02G21730, EPlOPUG00000001490,
OPUNC05G15960, OPUNC02G12830, OPUNC10G01930, OPUNC02G13750, OPUNC03G37430, EPlOPUG00000004359, OPUNC03G34040

Regulon: OPUNC04G09570 targets
